# RNA processing > organelle machinery > pre-mRNA splicing > plastidial RNA splicing > group-II intron splicing > basal splicing factor (RH3)

Organism: Coffea canephora
Source: MapMan bin assignment (PLAZA 5.0)

Genes assigned to this bin (1):
- Cc02_g36890

Identifier: 16.11.4.1.1.5
Parent bin: RNA processing > organelle machinery > pre-mRNA splicing > plastidial RNA splicing > group-II intron splicing
